Glycolysis / Gluconeogenesis in Oscillibacter valericigenes Sjm18 20
Subsystem of EMBL GEMs Oscillibacter valericigenes Sjm18 20, a genome-scale metabolic model of Oscillibacter valericigenes Sjm18 20. It holds 16 reactions and 23 genes.
The model file names no subsystems; reactions are grouped by the subsystem or pathway that their identifiers have in BiGG, VMH, KEGG or MetaCyc, so a group may be only a fragment of its pathway.

1. Alcohol dehydrogenase (ethanol, NADP), EC 1.1.1.1, 1.1.1.184, 1.1.1.2
   Ethanol + Nicotinamide adenine dinucleotide phosphate <-> Acetaldehyde + H+ + Nicotinamide adenine dinucleotide phosphate - reduced  (cytosol)
   Genes: WP_014117120.1

2. Fructose-bisphosphate aldolase, EC 4.1.2.13
   D-Fructose 1,6-bisphosphate <-> Dihydroxyacetone phosphate + Glyceraldehyde 3-phosphate  (cytosol)
   Genes: WP_014118155.1

3. Triose-phosphate isomerase, EC 5.3.1.1
   Dihydroxyacetone phosphate <-> Glyceraldehyde 3-phosphate  (cytosol)
   Genes: WP_014116198.1

4. Glyceraldehyde-3-phosphate dehydrogenase, EC 1.2.1.59
   Glyceraldehyde 3-phosphate + Nicotinamide adenine dinucleotide + Phosphate <-> 3-Phospho-D-glyceroyl phosphate + H+ + Nicotinamide adenine dinucleotide - reduced  (cytosol)
   Genes: WP_014119526.1

5. Phosphoglycerate kinase, EC 2.7.2.3
   3-Phospho-D-glycerate + ATP <-> 3-Phospho-D-glyceroyl phosphate + ADP  (cytosol)
   Genes: WP_014116197.1 or WP_014116198.1

6. Glycine-cleavage complex, EC 1.8.1.4
   Nicotinamide adenine dinucleotide + Dihydrolipolprotein -> H+ + Nicotinamide adenine dinucleotide - reduced + Lipoylprotein  (cytosol)
   Genes: WP_014117998.1 or (WP_014117998.1 and WP_014119684.1 and WP_014119685.1 and WP_014119686.1)

7. Hexokinase (D-glucose:ATP), EC 2.7.1.2
   ATP + D-Glucose -> ADP + D-Glucose 6-phosphate + H+  (cytosol)
   Genes: WP_014116110.1 or WP_014117939.1

8. Glucose-6-phosphate isomerase, EC 5.3.1.9
   D-Glucose 6-phosphate <-> D-Fructose 6-phosphate  (cytosol)
   Genes: WP_014116179.1

9. L-lactate dehydrogenase, EC 1.1.1.27
   L-Lactate + Nicotinamide adenine dinucleotide <-> H+ + Nicotinamide adenine dinucleotide - reduced + Pyruvate  (cytosol)
   Genes: WP_014117253.1 or WP_014119182.1

10. Phosphoglycerate mutase, EC 5.4.2.12
   D-Glycerate 2-phosphate <-> 3-Phospho-D-glycerate  (cytosol)
   Genes: WP_014116200.1 or WP_014117373.1 or WP_014119355.1

11. Pyruvate kinase, EC 2.7.1.40
   ADP + H+ + Phosphoenolpyruvate -> ATP + Pyruvate  (cytosol)
   Genes: WP_014118640.1

12. 1,4-alpha-glucan branching enzyme (glycogen -> bglycogen), EC 2.4.1.18
   Glycogen -> Branching glycogen  (cytosol)
   Genes: WP_014119406.1

13. Glycogen phosphorylase, EC 2.4.1.1
   Branching glycogen + Phosphate -> D-Glucose 1-phosphate  (cytosol)
   Genes: WP_014119402.1

14. Glucose-1-phosphate adenylyltransferase, EC 2.7.7.27
   ATP + D-Glucose 1-phosphate + H+ -> ADPglucose + Diphosphate  (cytosol)
   Genes: WP_014119404.1 or WP_014119405.1

15. Glycogen synthase (ADPGlc), EC 2.4.1.21
   ADPglucose -> ADP + Glycogen + H+  (cytosol)
   Genes: WP_014119403.1

16. Glycogen phosphorylase
   Glycogen + Phosphate -> D-Glucose 1-phosphate  (cytosol)
   Genes: WP_014119402.1 or WP_014119406.1

Genes: WP_014117120.1, WP_014118155.1, WP_014119526.1, WP_014117998.1, WP_014119684.1, WP_014119685.1, WP_014119686.1, WP_014119406.1, WP_014119402.1, WP_014119403.1, WP_014119404.1, WP_014119405.1, WP_014116110.1, WP_014117939.1, WP_014117253.1, WP_014119182.1, WP_014116179.1, WP_014116197.1, WP_014116198.1, WP_014116200.1, WP_014117373.1, WP_014119355.1, WP_014118640.1